A KEGG organism pathway
Organism: Nitrosopumilus adriaticus (Prokaryotes > Archaea > Nitrososphaerota > Nitrosopumilus)
The steps and any description are KEGG's general ones. This genome's genes are matched to them by orthology.

Genes
* secY (NADRNF5_1777): Protein translocase subunit SecY [K03076]
* srp (NADRNF5_1653): Signal recognition particle 54 kDa protein [K03106; EC 3.6.5.4]
* ftsY (NADRNF5_1783): Signal recognition particle receptor FtsY [K03110]
* NADRNF5_1792: hypothetical protein [K07342]
* NADRNF5_1666: Signal recognition particle subunit SRP19 [K03105]
* tatA (NADRNF5_0620): Twin arginine-targeting protein translocase, TatA/E family [K03116]
* NADRNF5_1304: hypothetical protein [K03116]
* tatC (NADRNF5_1303): Sec-independent protein translocase protein TatC [K03118]
* NADRNF5_0836: Signal peptidase I [K13280; EC 3.4.21.89]
* NADRNF5_2049: Signal peptidase I [K13280; EC 3.4.21.89]

Name of this pathway: Protein export - Nitrosopumilus adriaticus
KEGG pathway nin03060
Class: Genetic Information Processing > Folding, sorting and degradation
